Butanoate metabolism in Mesobacillus selenatarsenatis SF-1

Class: Lipid metabolism. Proteins placed by automatic annotation (unreviewed entries).

Other members. Genes: SAMD00020551_0861 (A0A0A8X3K7)
